Biotin biosynthesis in Micrococcus luteus NCTC 2665

Genome GCF_000023205.1 (Actinomycetota); 3 of 8 orthologous groups present.

- UbiE, Ubiquinone/menaquinone biosynthesis C-methylase UbiE/MenG (COG2226): MLUT_RS11690 (WP_010079756.1, 200 aa), MLUT_RS15080 (WP_010079124.1, 280 aa), MLUT_RS21870 (WP_010080034.1, 242 aa), MLUT_RS22480 (WP_010079911.1, 247 aa)
- BioB, Biotin synthase (COG0502; EC 2.8.1.6): MLUT_RS12660 (WP_010079587.1, 412 aa)
  (4R,5S)-dethiobiotin + (sulfur carrier)-SH + 2 reduced [2Fe-2S]-[ferredoxin] + 2 S-adenosyl-L-methionine = (sulfur carrier)-H + biotin + 2 5'-deoxyadenosine + 2 L-methionine + 2 oxidized [2Fe-2S]-[ferredoxin]
- BirA2, Biotin-protein ligase (COG0340; EC 6.3.4.15): MLUT_RS14495 (WP_010079242.1, 278 aa)
  biotin + L-lysyl-[protein] + ATP = N(6)-biotinyl-L-lysyl-[protein] + AMP + diphosphate + H(+)
Not found in this genome: CypX (COG2124), BioW (COG1424), BioF (COG0156), BioA (COG0161), BioD (COG0132)
